Organism: Brevibacterium marinum. Proteins placed by automatic annotation (unreviewed entries).

Other members. Genes: BKA07_001610 (A0A846RYQ3)

Pathway: mycobactin biosynthesis (siderophore biosynthesis) in Brevibacterium marinum.
